Organism: Lactuca sativa
Source: LettuceCyc enzyme list, placed on PMN pathways by enzyme name (computationally predicted pathway/genome database)

Steps:
1. 5-phospho-α-D-ribose 1-diphosphate + uracil => diphosphate + UMP (EC 2.4.2.9)
   enzyme: uracil phosphoribosyltransferase, encoded by LSAT_1_V5_GN_3_115820, LSAT_1_V5_GN_9_89160, LSAT_1_V5_GN_0_18220, LSAT_1_V5_GN_9_19861, LSAT_1_V5_GN_8_84641, LSAT_1_V5_GN_2_94120
2. ATP + UMP => ADP + UDP (EC 2.7.4.22, 2.7.4.14)
   enzyme: UMP kinase, encoded by LSAT_1_V5_GN_2_128800, LSAT_1_V5_GN_4_140001, LSAT_1_V5_GN_0_10880, LSAT_1_V5_GN_6_26780, LSAT_1_V5_GN_0_4941, LSAT_1_V5_GN_1_50681
3. ATP + UDP => ADP + UTP (EC 2.7.4.6)
   no enzyme is linked to this step in the database
4. ATP + UTP + L-glutamine + H2O => 2 H+ + ADP + phosphate + CTP + L-glutamate (EC 6.3.4.2)
   enzyme: CTP synthetase, encoded by LSAT_1_V5_GN_4_87481, LSAT_1_V5_GN_5_171580, LSAT_1_V5_GN_6_57460, LSAT_1_V5_GN_6_45900, LSAT_1_V5_GN_3_103521, LSAT_1_V5_GN_3_140860, LSAT_1_V5_GN_3_122221, LSAT_1_V5_GN_3_86380, LSAT_1_V5_GN_2_59481

Genes (21): LSAT_1_V5_GN_3_115820, LSAT_1_V5_GN_9_89160, LSAT_1_V5_GN_0_18220, LSAT_1_V5_GN_9_19861, LSAT_1_V5_GN_8_84641, LSAT_1_V5_GN_2_94120, LSAT_1_V5_GN_2_128800, LSAT_1_V5_GN_4_140001, LSAT_1_V5_GN_0_10880, LSAT_1_V5_GN_6_26780, LSAT_1_V5_GN_0_4941, LSAT_1_V5_GN_1_50681, LSAT_1_V5_GN_4_87481, LSAT_1_V5_GN_5_171580, LSAT_1_V5_GN_6_57460, LSAT_1_V5_GN_6_45900, LSAT_1_V5_GN_3_103521, LSAT_1_V5_GN_3_140860, LSAT_1_V5_GN_3_122221, LSAT_1_V5_GN_3_86380, LSAT_1_V5_GN_2_59481

The pathway described above is: superpathway of pyrimidine nucleobases salvage

Identifier: PWY-7208
Pathway class: Pyrimidine Nucleotide Salvage
Sub-pathways: pyrimidine nucleobases salvage I; UTP and CTP de novo biosynthesis
Evidence in the reference record: computational

Summary (from the reference record of this pathway):
General Background The essential ribonucleoside triphosphates (UTP and CTP) can be synthesized either de novo (see superpathway of pyrimidine ribonucleotides de novo biosynthesis) or by utilizing free pyrimidine bases (uracil and cytosine) or their nucleosides (uridine and cytidine) by importing them from the environment. Both free bases and nucleosides can be imported into the cell by specialized transporters [PMID 8982282, 22616996, 22857534]. On the other hand, nucleotides (which are phosphorylated) can not be imported due to their negative charge, and thus can not be salvaged from the environment. Salvage is very important for many types of organisms and cells. Studies with the plant Arabidopsis thaliana showed that uracil salvage is necessary for early development [PMID 19563437] and that uridine salvage plays a crucial role in photoassimilate allocation and partioning [PMID 21828290]. The inability to salvage uracil caused a light-dependent dramatic pale-green to albino phenotype, dwarfism and the inability to produce viable progeny in loss-of-function mutants [PMID 19563437]. In mammals it is generally accepted that only the liver and kidney maintain de novo pyrimidine and purine synthesis, and supply other tissues and organs, including the brain, with pyrimidine nucleosides (mainly uridine) and purine nucleosides and bases for nucleotide synthesis [PMID 11782482, 15772079, 16769123]. Any of the pyrimidine bases and pyrimidine nucleosides can in theory serve as a total source of pyrimidine for ribonucleoside triphosphates biosynthesis (and subsequently for deoxyribonucleoside triphosphates synthesis). It is well documented that yeast prefer to salvage nucleobases, while animals prefer the salvage of nucleosides. About This Pathway The key enzyme in the salvage of the pyrimidine nucleobase uracil is (uracil phosphoribosyltransferase (EC 2.4.2.9) (UPRT), which transfers a phosphoribosyl group from 5-phospho-α-D-ribose 1-diphosphate (PRPP) to uracil, generating UMP in a single step. The enzyme is found in archaea, bacteria, lower eukaryotes and plants [PMID 16660311, 216696, 2189783, 8856065, 11773618, 14658380]. This pathway was shown to be the major route for uracil salvage in potato tubers [PMID 12244448]. Mammals lack the enzyme, and thereby are unable to perform the one-step salvage of uracil [PMID 15685165] and are limited to recycling pyrimidine nucleosides via uridine kinases (see pyrimidine ribonucleosides salvage I). Some archaea, bacteria and lower eukaryotes that possess the enzyme cytosine deaminase (EC 3.5.4.1) are also able to salvage exogenously supplied cytosine by converting it to uracil (see pyrimidine nucleobases salvage II). Once the nucleobases are converted to UMP, it can be phosphorylated to form the RNA building blocks UTP and CTP by the enzymes that participate in the de novo biosynthetic pathway, as described in the pathway UTP and CTP de novo biosynthesis.
